Organism: Setaria viridis
Source: MapMan bin assignment (PLAZA 5.0)

Cytosolic glucanotransferase (2):
- LOC117838493 (4-alpha-glucanotransferase DPE2)
- LOC117843901 (4-alpha-glucanotransferase DPE2)

Cytosolic alpha-glucan phosphorylase (1):
LOC117857569

MapMan bin: Carbohydrate metabolism > starch metabolism > degradation > maltose metabolism
Identifier: 3.2.3.5
Parent bin: Carbohydrate metabolism > starch metabolism > degradation
Child terms with annotated genes: Carbohydrate metabolism > starch metabolism > degradation > maltose metabolism > cytosolic glucanotransferase (DPE2) (2); Carbohydrate metabolism > starch metabolism > degradation > maltose metabolism > cytosolic alpha-glucan phosphorylase (1)
